One subsystem of Path2Models BMID000000140798, a genome-scale metabolic model of Rickettsia rickettsii (strain Sheila Smith): 6 reactions and 2 genes.
The model assigns no subsystems; reactions are grouped by the KEGG pathway of their KEGG reaction, so a group may be only a fragment of its pathway. Arrows are two-way because the pipeline did not curate directions.

reaction | equation | compartment | EC | gene rule | PMID
5,10-Methylenetetrahydrofolate:glycine hydroxymethyltransferase | (6R)-5,10-methylenetetrahydrofolate + H2O + glycine <-> L-serine + (6S)-5,6,7,8-tetrahydrofolate | intracellular | 2.1.2.1 | glyA [A1G_06305] | -
RXN-5341.c | H2O + linamarin <-> beta-D-glucose + 2-hydroxy-2-methylpropanenitrile | intracellular | 3.2.1.21 | nagZ [A1G_06040] | -
RXN-9674.c | beta-D-glucose + (2R)-2-hydroxy-2-methylbutanenitrile <-> lotaustralin + H2O | intracellular | 3.2.1.21 | nagZ [A1G_06040] | -
RXN-9588.c | H2O + dhurrin <-> beta-D-glucose + (S)-4-hydroxymandelonitrile | intracellular | 3.2.1.-, 3.2.1.21 | nagZ [A1G_06040] | -
amygdalin beta-glucosidase | H2O + (R)-amygdalin <-> (R)-prunasin + D-glucopyranose | intracellular | 3.2.1.117, 3.2.1.21 | nagZ [A1G_06040] | -
(R)-Prunasin beta-D-glucohydrolase | H2O + (R)-prunasin <-> mandelonitrile + D-glucopyranose | intracellular | 3.2.1.118, 3.2.1.21 | nagZ [A1G_06040] | -

Genes: glyA, nagZ

Subsystem: Cyanoamino acid metabolism